# RNA biosynthesis > organelle machinery > transcriptional regulation

Organism: Glycine max
Source: MapMan bin assignment (MapMan store resource 533)

RNA biosynthesis > organelle machinery > transcriptional regulation > basal transcription factor (Sigma) (14):
SIG5B LOC106799192 LOC100815699 LOC100802522 glyma.04g238200 LOC100793539 LOC100796580 glyma.14g145200 LOC100788815 LOC100306289 LOC100811515 LOC100778636 LOC100801884 LOC100794548

RNA biosynthesis > organelle machinery > transcriptional regulation > transcription factor (mTERF) (56):
LOC100812245, LOC100781900, LOC100806386, LOC102661928, LOC100807690, LOC100792944, LOC100813633, LOC100788877, LOC100806920, LOC100793256, glyma.06g230200, glyma.09g171700, LOC100812333, LOC100816929, LOC100775533, LOC100778090, glyma.10g215900, LOC106796317, LOC100800581, glyma.13g216700, LOC102661687, LOC102660933, LOC102667698, LOC100799904, LOC102663414,
LOC100813396, glyma.11g117700, LOC102666739, LOC100777030, LOC100809590, LOC100786641, LOC100786128, LOC100788793, LOC102666855, LOC106799612, LOC100794678, LOC100804440, LOC121172859, LOC100802127, LOC100799629, glyma.18g112600, LOC102663105, LOC100775277, glyma.06g204900, LOC100801948, LOC100803162, LOC102670177, LOC100809638, LOC100783135, glyma.01g049900,
glyma.05g239200, LOC100797265, glyma.08g305300, LOC100785219, LOC100785223, LOC100788221

Identifier: 15.6.2
Parent bin: RNA biosynthesis > organelle machinery
Child terms with annotated genes: RNA biosynthesis > organelle machinery > transcriptional regulation > basal transcription factor (Sigma) (14); RNA biosynthesis > organelle machinery > transcriptional regulation > transcription factor (mTERF) (56)
